One subsystem of 2315333.3 (emmamglass/ProbioticsAndWomensHealth), a genome-scale metabolic model of Helicobacter labetoulli: 12 reactions and 12 genes.
The model file names no subsystems; reactions are grouped by the subsystem or pathway that their identifiers have in BiGG, VMH, KEGG or MetaCyc, so a group may be only a fragment of its pathway.
The model names genes by KEGG entries, such as scou:SCORR_v1c07590. These are probably homologs, not this organism's own genes.

reaction | equation | compartment | EC | gene rule | PMID
Phosphoglucomutase | Ribose 1-phosphate <=> alpha-D-Ribose 5-phosphate | cytosol | 5.4.2.2, 5.4.2.7 | scou:SCORR_v1c07590 or hcb:HCBAA847_0326 | -
Transketolase | D-Xylulose5-phosphate + alpha-D-Ribose 5-phosphate <=> Glyceraldehyde3-phosphate + Sedoheptulose7-phosphate | cytosol | 2.2.1.1 | hcp:HCN_0812 | -
D-Fructose 6-phosphate:D-glyceraldehyde-3-phosphate glycolaldehyde transferase | D-Xylulose5-phosphate + D-Erythrose4-phosphate <=> Glyceraldehyde3-phosphate + 6-O-phosphonato-beta-D-fructofuranose | cytosol | 2.2.1.1 | hcp:HCN_0812 | -
2-Deoxy-D-Ribose-5-Phosphate Acetaldehyde-Lyase (D-Glyceraldehyde-3-Phosphate-Forming) | deoxyribose-5-phosphate <=> Acetaldehyde + Glyceraldehyde3-phosphate | cytosol | 4.1.2.4 | tid:Thein_0176 | -
Transaldolase | Glyceraldehyde3-phosphate + Sedoheptulose7-phosphate <=> D-fructose-6-phosphate + D-Erythrose4-phosphate | cytosol | 2.2.1.2 | hty:BN2458_PEG2097 | -
D-glucose:ubiquinone oxidoreductase | Q + ALPHA-D-GLUCOSE <=> Gluconolactone + QH2 | cytosol | 1.1.5.2 | add:HUW48_02285 | -
beta-D-Glucose:NADP+ 1-oxoreductase | NADP + beta-D-Glucose <=> NADPH + H+ + Gluconolactone | cytosol | 1.1.1.119, 1.1.1.47 | xyk:GT347_18860 | -
beta-D-Glucose:NAD+ 1-oxoreductase | NAD + beta-D-Glucose <=> NADH + H+ + Gluconolactone | cytosol | 1.1.1.118, 1.1.1.47 | xyk:GT347_18860 | -
5-phosphoribose isomerase | ribose-5-phosphate <=> D-Ribulose5-phosphate | cytosol | 5.3.1.6 | pcay:FRD00_24375 or hcb:HCBAA847_0721 | -
Erythrose-4-Phosphate Epimerase | D-Ribulose5-phosphate <=> D-Xylulose5-phosphate | cytosol | 5.1.3.1 | hcp:HCN_0425 | -
5-phosphoribose pyrophosphorylase | ATP + ribose-5-phosphate <=> AMP + H+ + PRPP | cytosol | 2.7.6.1 | hcb:HCBAA847_1360 | -
ATP:(R)-glycerate 2-phosphotransferase | ATP + Glycerate <=> ADP + H+ + 2-Phospho-D-glycerate | cytosol | 2.7.1.-, 2.7.1.165, 2.7.1.31 | tni:TVNIR_3182 | -

Subsystem: Pentose phosphate pathway